L-tryptophan biosynthesis in Methylomicrobium album BG8

Class: Amino-acid biosynthesis. Proteins placed by automatic annotation (unreviewed entries).

Sub-pathway: L-tryptophan from chorismate
Step 1 of 5: anthranilate synthase (EC 4.1.3.27). Genes: trpE (Metal_3444, H8GRB5)
  chorismate + L-glutamine = anthranilate + pyruvate + L-glutamate + H(+) [RHEA:21732]
Step 2 of 5: anthranilate phosphoribosyltransferase (EC 2.4.2.18). Genes: trpD (Metal_3442, H8GRB3)
  N-(5-phospho-beta-D-ribosyl)anthranilate + diphosphate = 5-phospho-alpha-D-ribose 1-diphosphate + anthranilate [RHEA:11768]
Step 3 of 5: phosphoribosylanthranilate isomerase (EC 5.3.1.24). Genes: trpF (Metal_1127, H8GHW0)
  N-(5-phospho-beta-D-ribosyl)anthranilate = 1-(2-carboxyphenylamino)-1-deoxy-D-ribulose 5-phosphate [RHEA:21540]
Step 4 of 5: indole-3-glycerol-phosphate synthase (EC 4.1.1.48). Genes: trpC (Metal_3441, H8GRB2)
  1-(2-carboxyphenylamino)-1-deoxy-D-ribulose 5-phosphate + H(+) = (1S,2R)-1-C-(indol-3-yl)glycerol 3-phosphate + CO2 + H2O [RHEA:23476]
Step 5 of 5: tryptophan synthase (EC 4.2.1.20). Genes: trpA (Metal_1125, H8GHV8), trpB (Metal_1126, H8GHV9)
  (1S,2R)-1-C-(indol-3-yl)glycerol 3-phosphate + L-serine = D-glyceraldehyde 3-phosphate + L-tryptophan + H2O [RHEA:10532]
